A KEGG organism pathway
Organism: Physcomitrium patens (spreading earthmoss) (Eukaryotes > Plants > other Land plants > Mosses)
Derived from the reference map by orthology, which does not show that the pathway is active here.

[Reaction sequence 1 (genes listed for only part of it)]
1. Geranylgeranyl diphosphate => Prephytoene diphosphate. 2 Geranylgeranyl diphosphate <=> Diphosphate + Prephytoene diphosphate (R02065, EC 2.5.1.32). Catalysed by 15-cis-phytoene synthase: 112276781, 112276694, 112286139.
2. Prephytoene diphosphate => 15-cis-Phytoene. Prephytoene diphosphate <=> Diphosphate + 15-cis-Phytoene (R04218, EC 2.5.1.32). Catalysed by 15-cis-phytoene synthase: 112276781, 112276694, 112286139.
3. 15-cis-Phytoene => 15,9'-dicis-Phytofluene. 15-cis-Phytoene + Plastoquinone <=> 15,9'-dicis-Phytofluene + Plastoquinol (R09653, EC 1.3.5.5). Catalysed by 15-cis-phytoene desaturase: 112274368.
4. 15,9'-dicis-Phytofluene => 9,15,9'-tricis-zeta-Carotene. 15,9'-dicis-Phytofluene + Plastoquinone <=> 9,15,9'-tricis-zeta-Carotene + Plastoquinol (R09654, EC 1.3.5.5). Catalysed by 15-cis-phytoene desaturase: 112274368.
5. 9,15,9'-tricis-zeta-Carotene <=> 9,9'-dicis-zeta-Carotene (R09655, EC 5.2.1.12). Catalysed by zeta-carotene isomerase: 112288753, 112294069.
6. 9,9'-dicis-zeta-Carotene => 7,9,9'-tricis-Neurosporene. 9,9'-dicis-zeta-Carotene + Quinone <=> 7,9,9'-tricis-Neurosporene + Hydroquinone (R09656, EC 1.3.5.6). Catalysed by zeta-carotene desaturase: 112277797, 112292818, 112294714.
7. 7,9,9'-tricis-Neurosporene => 7,9,7',9'-tetracis-Lycopene. 7,9,9'-tricis-Neurosporene + Quinone <=> 7,9,7',9'-tetracis-Lycopene + Hydroquinone (R09658, EC 1.3.5.6). Catalysed by zeta-carotene desaturase: 112277797, 112292818, 112294714.
8. 7,9,7',9'-tetracis-Lycopene <=> Lycopene (R07512, EC 5.2.1.13). Catalysed by prolycopene isomerase: 112273112, 112275986.
9. From the product of step 2: 15-cis-Phytoene => all-trans-Phytofluene. Reaction R09692. No gene is listed for this step.
10. all-trans-Phytofluene => all-trans-zeta-Carotene. all-trans-Phytofluene + Acceptor <=> all-trans-zeta-Carotene + Reduced acceptor (R04787, EC 1.3.5.5). Catalysed by 15-cis-phytoene desaturase: 112274368.
11. all-trans-zeta-Carotene => all-trans-Neurosporene. all-trans-zeta-Carotene + Reduced acceptor + Oxygen <=> all-trans-Neurosporene + 2 H2O + Acceptor (R04798, EC 1.3.5.6). Catalysed by zeta-carotene desaturase: 112277797, 112292818, 112294714.
12. all-trans-Neurosporene => Lycopene. all-trans-Neurosporene + Reduced acceptor + Oxygen <=> Lycopene + Acceptor + 2 H2O (R04800, EC 1.3.5.6). Catalysed by zeta-carotene desaturase: 112277797, 112292818, 112294714.

[Reaction sequence 2]
1. Lycopene <=> delta-Carotene (R06963, EC 5.5.1.18). Catalysed by lycopene epsilon-cyclase: 112284858, 112288918.
2. delta-Carotene <=> alpha-Carotene (R06962, EC 5.5.1.19). Catalysed by lycopene beta-cyclase: 112281404, 112280417.
3. alpha-Carotene => Zeinoxanthin. alpha-Carotene + 2 Reduced ferredoxin + H+ + Oxygen <=> Zeinoxanthin + 2 Oxidized ferredoxin + H2O (R07530, EC 1.14.15.24, 1.14.-.-). Catalysed by beta-carotene 3-hydroxylase: 112273933, 112295550, 112295981; beta-ring hydroxylase: 112282932.
4. Zeinoxanthin => Lutein. Zeinoxanthin + [Reduced NADPH---hemoprotein reductase] + Oxygen <=> Lutein + [Oxidized NADPH---hemoprotein reductase] + H2O (R07531, EC 1.14.14.158). Catalysed by carotenoid epsilon hydroxylase: 112283348.

[Reaction sequence 3]
1. Violaxanthin => Antheraxanthin. Violaxanthin + Ascorbate <=> Antheraxanthin + Dehydroascorbate + H2O (R07178, EC 1.23.5.1). Catalysed by violaxanthin de-epoxidase: 112279974.
2. Antheraxanthin => Zeaxanthin. Antheraxanthin + Ascorbate <=> Zeaxanthin + Dehydroascorbate + H2O (R07179, EC 1.23.5.1). Catalysed by violaxanthin de-epoxidase: 112279974.
3. Zeaxanthin => Antheraxanthin. Zeaxanthin + 2 Reduced ferredoxin + 2 H+ + Oxygen <=> Antheraxanthin + 2 Oxidized ferredoxin + H2O (R06946, EC 1.14.15.21). Catalysed by zeaxanthin epoxidase: 112281448, 112289573.
4. Antheraxanthin => Violaxanthin. Antheraxanthin + 2 Reduced ferredoxin + 2 H+ + Oxygen <=> Violaxanthin + 2 Oxidized ferredoxin + H2O (R06947, EC 1.14.15.21). Catalysed by zeaxanthin epoxidase: 112281448, 112289573.

[Reaction sequence 4]
1. Lycopene <=> gamma-Carotene (R05341, EC 5.5.1.19). Catalysed by lycopene beta-cyclase: 112281404, 112280417.
2. gamma-Carotene <=> beta-Carotene (R03824, EC 5.5.1.19). Catalysed by lycopene beta-cyclase: 112281404, 112280417.
3. beta-Carotene => beta-Cryptoxanthin. beta-Carotene + 2 Reduced ferredoxin + H+ + Oxygen <=> beta-Cryptoxanthin + 2 Oxidized ferredoxin + H2O (R07558, EC 1.14.15.24, 1.14.-.-). Catalysed by beta-carotene 3-hydroxylase: 112273933, 112295550, 112295981; beta-ring hydroxylase: 112282932.
4. beta-Cryptoxanthin => Zeaxanthin. beta-Cryptoxanthin + 2 Reduced ferredoxin + H+ + Oxygen <=> Zeaxanthin + 2 Oxidized ferredoxin + H2O (R07559, EC 1.14.15.24, 1.14.-.-). Catalysed by beta-carotene 3-hydroxylase: 112273933, 112295550, 112295981; beta-ring hydroxylase: 112282932.

[Further reactions]
- 9'-cis-Neoxanthin => Xanthoxin. 9'-cis-Neoxanthin + Oxygen <=> Xanthoxin + C25-Allenic-apo-aldehyde (R06952, EC 1.13.11.51). Catalysed by 9-cis-epoxycarotenoid dioxygenase: 112277457, 112293041.
- 9-cis-Violaxanthin => Xanthoxin. 9-cis-Violaxanthin + Oxygen <=> Xanthoxin + C25-Epoxy-apo-aldehyde (R06953, EC 1.13.11.51). Catalysed by 9-cis-epoxycarotenoid dioxygenase: 112277457, 112293041.
- Canthaxanthin => Phoenicoxanthin. Canthaxanthin + 2 Reduced ferredoxin + H+ + Oxygen <=> Phoenicoxanthin + 2 Oxidized ferredoxin + H2O (R07568, EC 1.14.15.24). Catalysed by beta-carotene 3-hydroxylase: 112273933, 112295550, 112295981.
- Phoenicoxanthin => Astaxanthin. Phoenicoxanthin + 2 Reduced ferredoxin + H+ + Oxygen <=> Astaxanthin + 2 Oxidized ferredoxin + H2O (R07572, EC 1.14.15.24). Catalysed by beta-carotene 3-hydroxylase: 112273933, 112295550, 112295981.
- Prephytoene diphosphate => 15-cis-Phytoene. Prephytoene diphosphate <=> all-trans-Phytoene + Diphosphate (R07270, EC 2.5.1.32). Catalysed by 15-cis-phytoene synthase: 112276781, 112276694, 112286139.
- 15-cis-Phytoene => all-trans-Phytofluene. all-trans-Phytoene + Acceptor <=> all-trans-Phytofluene + Reduced acceptor (R04786, EC 1.3.5.5). Catalysed by 15-cis-phytoene desaturase: 112274368.
- all-trans-Neurosporene <=> beta-Zeacarotene (R04801, EC 5.5.1.19). Catalysed by lycopene beta-cyclase: 112281404, 112280417.
- beta-Zeacarotene <=> 7,8-Dihydro-beta-carotene (R07856, EC 5.5.1.19). Catalysed by lycopene beta-cyclase: 112281404, 112280417.
- delta-Carotene <=> epsilon-Carotene (R07840, EC 5.5.1.18). Catalysed by lycopene epsilon-cyclase: 112284858, 112288918.
- alpha-Carotene => alpha-Cryptoxanthin. alpha-Carotene + [Reduced NADPH---hemoprotein reductase] + Oxygen <=> alpha-Cryptoxanthin + [Oxidized NADPH---hemoprotein reductase] + H2O (R07850, EC 1.14.14.158). Catalysed by carotenoid epsilon hydroxylase: 112283348.
- alpha-Cryptoxanthin => Lutein. alpha-Cryptoxanthin + 2 Reduced ferredoxin + H+ + Oxygen <=> Lutein + 2 Oxidized ferredoxin + H2O (R07851, EC 1.14.15.24). Catalysed by beta-carotene 3-hydroxylase: 112273933, 112295550, 112295981.
- 9-cis-beta-Carotene => 9-cis-10'-Apo-beta-carotenal. 9-cis-beta-Carotene + Oxygen <=> 9-cis-10'-Apo-beta-carotenal + beta-Ionone (R10557, EC 1.13.11.68). Catalysed by 9-cis-beta-carotene 9',10'-cleaving dioxygenase: 112283396.
- 9-cis-10'-Apo-beta-carotenal => Carlactone. 9-cis-10'-Apo-beta-carotenal + 2 Oxygen <=> Carlactone + (2E,4E,6E)-7-Hydroxy-4-methylhepta-2,4,6-trienal (R10558, EC 1.13.11.69). Catalysed by carlactone synthase / all-trans-10'-apo-beta-carotenal 13,14-cleaving dioxygenase: 112283943.
- Echinenone => 3'-Hydroxyechinenone. Echinenone + 2 Reduced ferredoxin + H+ + Oxygen <=> 3'-Hydroxyechinenone + 2 Oxidized ferredoxin + H2O (R07561, EC 1.14.15.24). Catalysed by beta-carotene 3-hydroxylase: 112273933, 112295550, 112295981.
- 3'-Hydroxyechinenone => Adonixanthin. 3'-Hydroxyechinenone + 2 Reduced ferredoxin + H+ + Oxygen <=> Adonixanthin + 2 Oxidized ferredoxin + H2O (R07569, EC 1.14.15.24). Catalysed by beta-carotene 3-hydroxylase: 112273933, 112295550, 112295981.
- Echinenone => 3-Hydroxyechinenone. Echinenone + 2 Reduced ferredoxin + H+ + Oxygen <=> 3-Hydroxyechinenone + 2 Oxidized ferredoxin + H2O (R07562, EC 1.14.15.24). Catalysed by beta-carotene 3-hydroxylase: 112273933, 112295550, 112295981.
- 3-Hydroxyechinenone => Adonixanthin. 3-Hydroxyechinenone + 2 Reduced ferredoxin + H+ + Oxygen <=> Adonixanthin + 2 Oxidized ferredoxin + H2O (R07570, EC 1.14.15.24). Catalysed by beta-carotene 3-hydroxylase: 112273933, 112295550, 112295981.

This pathway is Carotenoid biosynthesis - Physcomitrium patens (spreading earthmoss).
KEGG pathway ppp00906
Class: Metabolism > Metabolism of terpenoids and polyketides

[Modules complete in this genome]
- Lycopene biosynthesis, geranylgeranyl-PP => lycopene (M00097)
- Lutein biosynthesis, plants, lycopene => lutein (M01040)
- Xanthophyll cycle (M01046)
- Zeaxanthin biosynthesis, lycopene => beta-carotene => zeaxanthin (M01045)
